Protein biosynthesis > translation initiation > Pre-Initiation Complex (PIC) module > eIF2 Met-tRNA binding factor activity > eIF2-GDP recycling complex (eIF2B) > component eIF2B-delta
Chara braunii, MapMan bin assignment (PLAZA 5.0)

Identifier: 17.4.1.2.3.4
Parent bin: Protein biosynthesis > translation initiation > Pre-Initiation Complex (PIC) module > eIF2 Met-tRNA binding factor activity > eIF2-GDP recycling complex (eIF2B)

Genes assigned to this bin (1):
- CBR_g34315
